Pathway: D-Amino acid metabolism - Marivirga tractuosa
KEGG pathway mtt00470
Organism: Marivirga tractuosa (Prokaryotes > Bacteria > Bacteroidota > Marivirga)
Projected from a reference pathway through KEGG orthologs, so not all of it need apply to this organism.
Class: Metabolism > Metabolism of other amino acids

[Reactions]
  L-Alanine <=> D-Alanine (R00401, EC 5.1.1.1). Catalysed by alanine racemase: Ftrac_3256, Ftrac_0653; Alr-MurF fusion protein: Ftrac_2421.
  D-Alanine => D-Alanyl-D-alanine. ATP + 2 D-Alanine <=> ADP + Orthophosphate + D-Alanyl-D-alanine (R01150, EC 6.3.2.4). Catalysed by D-alanine-D-alanine ligase: Ftrac_0935.
  L-Aspartate <=> D-Aspartate (R00491, EC 5.1.1.13). Catalysed by aspartate racemase: Ftrac_0348.
  D-Glutamine => D-Glutamate. D-Glutamine + H2O <=> D-Glutamate + Ammonia (R01579, EC 3.5.1.2). Catalysed by glutaminase: Ftrac_0954.
  D-Glutamate => UDP-N-acetylmuramoyl-L-alanyl-D-glutamate. ATP + UDP-N-acetylmuramoyl-L-alanine + D-Glutamate <=> ADP + Orthophosphate + UDP-N-acetylmuramoyl-L-alanyl-D-glutamate (R02783, EC 6.3.2.9). Catalysed by UDP-N-acetylmuramoylalanine--D-glutamate ligase: Ftrac_3291.
  L-Glutamate <=> D-Glutamate (R00260, EC 5.1.1.3). Catalysed by glutamate racemase: Ftrac_1571.
  L-Ornithine <=> D-Ornithine (R00672, EC 5.1.1.12). Catalysed by ornithine racemase: Ftrac_3254.
  LL-2,6-Diaminoheptanedioate <=> meso-2,6-Diaminoheptanedioate (R02735, EC 5.1.1.7). Catalysed by diaminopimelate epimerase: Ftrac_1759.
  meso-2,6-Diaminoheptanedioate => L-Lysine. meso-2,6-Diaminoheptanedioate <=> L-Lysine + CO2 (R00451, EC 4.1.1.20). Catalysed by diaminopimelate decarboxylase: Ftrac_2161.
